Pyruvate metabolism in Catenibacterium sp. CAG:290 (metagenomic species pangenome msp_0281)
Subsystem of Gut microbiome atlas model msp_0281, a genome-scale metabolic model of Catenibacterium sp. CAG:290 (metagenomic species pangenome msp_0281). It holds 11 reactions.
The model file names no subsystems; reactions are grouped by the subsystem or pathway that their identifiers have in BiGG, VMH, KEGG or MetaCyc, so a group may be only a fragment of its pathway.

reaction | equation | compartment | EC | gene rule | PMID
rxn00151: ATP:pyruvate,orthophosphate phosphotransferase | PPi + AMP + Phosphoenolpyruvate => ATP + Phosphate + Pyruvate + H+ | cytosol | 2.7.9.1 | - | -
rxn00157: Acetyl-CoA:formate C-acetyltransferase | CoA + Pyruvate => Acetyl-CoA + Formate | cytosol | 2.3.1.54 | - | -
rxn00159: (S)-Malate:NADP+ oxidoreductase(oxaloacetate-decarboxylating) | NAD + L-Malate <=> NADH + CO2 + Pyruvate | cytosol | 1.1.1.38, 1.1.1.39, 1.1.1.40, 4.1.1.3 | - | -
rxn00161: (S)-Malate:NADP+ oxidoreductase(oxaloacetate-decarboxylating) | NADP + L-Malate <=> NADPH + CO2 + Pyruvate | cytosol | 1.1.1.38, 1.1.1.39, 1.1.1.40, 4.1.1.3 | - | -
rxn00162: Oxaloacetate carboxy-lyase | Oxaloacetate + H+ => CO2 + Pyruvate | cytosol | 4.1.1.3 | - | -
rxn00227: Acetyl phosphate phosphohydrolase | H2O + Acetylphosphate => Phosphate + Acetate + 2 H+ | cytosol | 3.6.1.7 | - | -
rxn02253: Pyruvate:ferricytochrome-b1 oxidoreductase | CO2 + Acetate + 2 H+ + Ferrocytochrome b1 => H2O + Pyruvate + Ferricytochrome b1 | cytosol | 1.2.2.2 | - | -
rxn01274: S-(2-Hydroxyacyl)glutathione hydrolase | H2O + (R)-S-Lactoylglutathione => GSH + H+ + D-Lactate | cytosol | 3.1.2.6 | - | -
rxn01667: NTP:pyruvate O2-phosphotransferase | Phosphoenolpyruvate + NDP => Pyruvate + NTP | cytosol | 2.7.1.40 | - | -
rxn01834: (R)-S-Lactoylglutathione methylglyoxal-lyase (isomerizing) | (R)-S-Lactoylglutathione => GSH + 2-Oxopropanal | cytosol | 4.4.1.5 | - | -
rxn01831: (R)-Lactaldehyde:NAD+ oxidoreductase | NADH + H+ + 2-Oxopropanal => NAD + D-Lactaldehyde | cytosol | 1.1.1.78, 1.1.1.79, 1.1.1.21 | - | -